MapMan bin: RNA processing > RNA 3'-end processing > mRNA polyadenylation > Cleavage Stimulatory Factor (CstF) complex > component CstF77/Rna14
Species: Daucus carota
Database: MapMan bin assignment (PLAZA 5.0)
Identifier: 16.3.1.3.1
Parent bin: RNA processing > RNA 3'-end processing > mRNA polyadenylation > Cleavage Stimulatory Factor (CstF) complex

Genes assigned to this bin (1):
- DCAR_022066
